Clusters of the STRING functional association network
Organism: Prunus persica

Mixed, incl. Terpene cyclase-like 1, C-terminal domain, and F-box associated domain, type 1: PRUPE_5G043300, PRUPE_4G194300, PRUPE_4G194100, PRUPE_4G197300, PRUPE_4G197900, PRUPE_3G013300, PRUPE_2G264700, PRUPE_1G169800, PRUPE_1G168000, PRUPE_1G328500, PRUPE_7G181100, PRUPE_6G318300, PRUPE_5G167900, PRUPE_2G263700, PRUPE_2G134300
Mixed, incl. Lipid droplet, and Galactose oxidase/kelch, beta-propeller: PRUPE_5G043300, PRUPE_4G197300, PRUPE_4G197900, PRUPE_3G013300, PRUPE_2G264700, PRUPE_1G328500, PRUPE_7G181100, PRUPE_6G318300, PRUPE_5G167900, PRUPE_2G134300
Mixed, incl. Lipid droplet, and Pathogenesis-related protein Bet v I family: PRUPE_5G043300, PRUPE_3G013300, PRUPE_1G328500, PRUPE_5G167900, PRUPE_2G134300
Mostly uncharacterized, incl. 30S ribosomal protein, and Ribosomal protein L32p: PRUPE_6G365500, PRUPE_5G046400, PRUPE_5G207600, PRUPE_2G309800, PRUPE_1G141100, PRUPE_1G393600, PRUPE_8G013400, PRUPE_8G083700, PRUPE_4G179500, PRUPE_5G136900, PRUPE_1G248500, PRUPE_1G009500, PRUPE_1G220300, PRUPE_1G159300
Mixed, incl. F-box associated, and Protein of unknown function DUF2921: PRUPE_8G140600, PRUPE_7G049600, PRUPE_6G029900, PRUPE_6G066600, PRUPE_6G319800, PRUPE_4G047300, PRUPE_4G181700, PRUPE_2G128900, PRUPE_2G242600, PRUPE_2G294600, PRUPE_2G242700, PRUPE_1G080300, PRUPE_1G146800, PRUPE_1G101900, PRUPE_8G241100, PRUPE_6G320600, PRUPE_7G211400, PRUPE_4G156000, PRUPE_4G237500, PRUPE_5G154700, PRUPE_4G116600, PRUPE_2G038900, PRUPE_1G042300
Mixed, incl. Protein of unknown function DUF2921, and F-box associated: PRUPE_6G066600, PRUPE_6G319800, PRUPE_4G047300, PRUPE_4G181700, PRUPE_2G242600, PRUPE_2G294600, PRUPE_2G242700, PRUPE_1G080300, PRUPE_1G146800, PRUPE_6G320600, PRUPE_4G156000, PRUPE_4G237500, PRUPE_5G154700, PRUPE_4G116600, PRUPE_1G042300
Mixed, incl. Polygalacturonase QRT3-like, and Protein of unknown function DUF2921: PRUPE_6G066600, PRUPE_6G319800, PRUPE_4G181700, PRUPE_2G242600, PRUPE_2G294600, PRUPE_1G080300, PRUPE_1G146800, PRUPE_4G156000, PRUPE_4G116600, PRUPE_1G042300
Mixed, incl. Polygalacturonase QRT3-like, and Endochitinase-like superfamily: PRUPE_6G066600, PRUPE_2G242600, PRUPE_2G294600, PRUPE_1G080300, PRUPE_4G116600
Mixed, incl. Negative regulation of DNA-templated transcription, initiation, and Protein of unknown function DUF2921: PRUPE_4G047300, PRUPE_2G242700, PRUPE_6G320600, PRUPE_4G237500, PRUPE_5G154700
Mixed, incl. 30S ribosomal protein, and Ribosomal protein S21: PRUPE_5G046400, PRUPE_1G141100, PRUPE_8G083700, PRUPE_4G179500, PRUPE_5G136900
Mixed, incl. Rhamnogalacturonate lyase, and Nitronate monooxygenase activity: PRUPE_8G063900, PRUPE_5G217600, CNGC4, PRUPE_3G176400, PRUPE_4G018900, PRUPE_1G441800, PRUPE_1G536700
Mixed, incl. Calcium ion import, and Double-stranded RNA binding motif: PRUPE_8G150400, PRUPE_7G010400, PRUPE_7G181300, PRUPE_6G208400, PRUPE_4G219400, PRUPE_2G182700, CNGC8, PRUPE_5G034100, CNGC2, PRUPE_4G074300, PRUPE_3G205300
Mixed, incl. Calcium ion import, and Double-stranded RNA binding motif: PRUPE_7G010400, PRUPE_4G219400, PRUPE_5G034100, CNGC2, PRUPE_4G074300
Mixed, incl. Domain of unknown function DUF4220, and Domain unknown function DUF295: PRUPE_7G078500, PRUPE_7G176500, PRUPE_7G177200, PRUPE_6G069600, PRUPE_6G111900, PRUPE_6G285500, PRUPE_6G316300, PRUPE_5G180700, PRUPE_5G213200, PRUPE_4G034100, PRUPE_4G034200, PRUPE_4G109300, PRUPE_4G112800, PRUPE_4G198800, PRUPE_4G276500, PRUPE_3G040700, PRUPE_3G041300, PRUPE_3G041600, PRUPE_3G117900, PRUPE_3G121400, PRUPE_3G175600, PRUPE_3G176100, PRUPE_2G125500, PRUPE_2G266000, PRUPE_1G010600, PRUPE_1G157500, PRUPE_1G169600, PRUPE_1G195300, PRUPE_1G208900, PRUPE_1G229000, PRUPE_8G190800, PRUPE_8G049800, PRUPE_8G213200, PRUPE_8G120200, PRUPE_7G243900, PRUPE_7G008400, PRUPE_6G283000, PRUPE_7G078600, PRUPE_6G294100, PRUPE_6G285400, PRUPE_7G119300, PRUPE_7G091800, PRUPE_7G078100, PRUPE_3G061600, PRUPE_3G040900, PRUPE_2G209200, PRUPE_4G213300, PRUPE_1G130400, PRUPE_1G228000, PRUPE_2G228500, PRUPE_1G050400, PRUPE_1G285300, PRUPE_1G300600, PRUPE_1G227900, PRUPE_1G227500
Mixed, incl. Domain of unknown function DUF4220, and Anaerobic respiration: PRUPE_7G176500, PRUPE_6G069600, PRUPE_6G111900, PRUPE_6G316300, PRUPE_5G180700, PRUPE_5G213200, PRUPE_4G034100, PRUPE_4G109300, PRUPE_4G112800, PRUPE_4G198800, PRUPE_4G276500, PRUPE_3G040700, PRUPE_3G041300, PRUPE_3G041600, PRUPE_3G175600, PRUPE_3G176100, PRUPE_1G010600, PRUPE_1G157500, PRUPE_1G195300, PRUPE_1G229000, PRUPE_8G213200, PRUPE_8G120200, PRUPE_7G243900, PRUPE_6G283000, PRUPE_6G294100, PRUPE_6G285400, PRUPE_7G119300, PRUPE_7G091800, PRUPE_3G061600, PRUPE_3G040900, PRUPE_4G213300, PRUPE_1G130400, PRUPE_2G228500
Mixed, incl. Domain of unknown function DUF4220, and EDS1, EP domain: PRUPE_7G176500, PRUPE_6G111900, PRUPE_6G316300, PRUPE_5G180700, PRUPE_5G213200, PRUPE_4G034100, PRUPE_4G112800, PRUPE_4G198800, PRUPE_4G276500, PRUPE_3G040700, PRUPE_3G041300, PRUPE_3G041600, PRUPE_3G176100, PRUPE_1G195300, PRUPE_8G213200, PRUPE_8G120200, PRUPE_7G243900, PRUPE_6G283000, PRUPE_6G294100, PRUPE_6G285400, PRUPE_7G119300, PRUPE_3G061600, PRUPE_4G213300, PRUPE_1G130400, PRUPE_2G228500
Mostly uncharacterized, incl. Shugoshin, plant, and Anaerobic respiration: PRUPE_7G176500, PRUPE_6G111900, PRUPE_4G112800, PRUPE_3G041300, PRUPE_8G213200, PRUPE_8G120200, PRUPE_7G243900, PRUPE_6G283000, PRUPE_6G294100, PRUPE_6G285400, PRUPE_7G119300
Shugoshin, plant, and Domain unknown function DUF295: PRUPE_6G111900, PRUPE_4G112800, PRUPE_7G243900, PRUPE_6G294100, PRUPE_6G285400
Mixed, incl. Anaerobic respiration, and Potato inhibitor I family: PRUPE_7G176500, PRUPE_8G213200, PRUPE_8G120200, PRUPE_6G283000, PRUPE_7G119300
Mixed, incl. Domain of unknown function DUF4220, and EDS1, EP domain: PRUPE_5G180700, PRUPE_5G213200, PRUPE_4G034100, PRUPE_4G198800, PRUPE_4G276500, PRUPE_3G040700, PRUPE_1G195300, PRUPE_3G061600, PRUPE_4G213300, PRUPE_2G228500
EDS1, EP domain, and Domain of unknown function DUF4220: PRUPE_5G180700, PRUPE_4G276500, PRUPE_3G040700, PRUPE_1G195300, PRUPE_4G213300
Mixed, incl. At3g27210-like, and Domain of unknown function DUF4220: PRUPE_6G069600, PRUPE_4G109300, PRUPE_3G175600, PRUPE_1G157500, PRUPE_1G229000, PRUPE_7G091800
Mixed, incl. Domain unknown function DUF295, and F-box associated domain, type 3: PRUPE_7G078500, PRUPE_7G177200, PRUPE_6G285500, PRUPE_4G034200, PRUPE_3G117900, PRUPE_3G121400, PRUPE_2G125500, PRUPE_2G266000, PRUPE_1G169600, PRUPE_1G208900, PRUPE_8G190800, PRUPE_8G049800, PRUPE_7G008400, PRUPE_7G078600, PRUPE_7G078100, PRUPE_2G209200, PRUPE_1G228000, PRUPE_1G050400, PRUPE_1G285300, PRUPE_1G300600, PRUPE_1G227900, PRUPE_1G227500
Mixed, incl. Domain unknown function DUF295, and Movement in host: PRUPE_6G285500, PRUPE_4G034200, PRUPE_3G117900, PRUPE_3G121400, PRUPE_2G125500, PRUPE_1G208900, PRUPE_8G049800, PRUPE_7G008400, PRUPE_7G078100, PRUPE_2G209200, PRUPE_1G228000, PRUPE_1G300600, PRUPE_1G227900, PRUPE_1G227500
Domain unknown function DUF295, and F-box associated domain, type 3: PRUPE_6G285500, PRUPE_3G117900, PRUPE_1G208900, PRUPE_2G209200, PRUPE_1G300600, PRUPE_1G227500
Pentatricopeptide repeat domain: PRUPE_6G365500, PRUPE_5G207600, PRUPE_8G013400, PRUPE_1G248500, PRUPE_1G159300
Mixed, incl. Movement in host, and Protein of unknown function DUF1639: PRUPE_3G121400, PRUPE_2G125500, PRUPE_8G049800, PRUPE_7G008400, PRUPE_1G227900
KIP1-like protein, and Domain unknown function DUF295: PRUPE_7G177200, PRUPE_2G266000, PRUPE_1G169600, PRUPE_8G190800, PRUPE_1G050400, PRUPE_1G285300
Mixed, incl. Response to nitric oxide, and Transport of virus in multicellular host: PRUPE_3G127300, PRUPE_2G228600, PRUPE_1G313700, PRUPE_1G518600, PRUPE_8G037600, PRUPE_5G140300, PRUPE_5G107500, PRUPE_2G228800, PRUPE_2G228400, PRUPE_1G450700
Mixed, incl. Protein of unknown function DUF1639, and Response to nitric oxide: PRUPE_3G127300, PRUPE_2G228600, PRUPE_1G313700, PRUPE_5G107500, PRUPE_1G450700
Transport of virus in multicellular host, and Response to nitric oxide: PRUPE_1G518600, PRUPE_8G037600, PRUPE_5G140300, PRUPE_2G228800, PRUPE_2G228400
Mostly uncharacterized, incl. Terpene cyclases, class 1, plant, and EDS1-like: PRUPE_8G269600, PRUPE_8G243700, PRUPE_7G095300, PRUPE_6G053000, PRUPE_6G245200, PRUPE_5G116800, PRUPE_5G116500, PRUPE_5G180900, PRUPE_4G181900, PRUPE_4G190700, PRUPE_4G198000, PRUPE_4G198500, PRUPE_4G209200, PRUPE_4G194400, PRUPE_4G199300, PRUPE_4G238900, PRUPE_4G272900, PRUPE_3G031300, PRUPE_3G146400, PRUPE_3G310200, PRUPE_2G280300, PRUPE_1G009600, PRUPE_1G024700, PRUPE_1G157200, PRUPE_1G157900, PRUPE_8G238400, PRUPE_7G196900, PRUPE_2G125600, PRUPE_6G263000, PRUPE_5G037100, PRUPE_5G009500, PRUPE_4G011000, PRUPE_4G254900, PRUPE_5G181000, PRUPE_4G215200, PRUPE_2G098000, PRUPE_1G201700, PRUPE_1G570000, PRUPE_1G067800, PRUPE_3G008000, PRUPE_1G220800, PRUPE_1G317700, PRUPE_1G389500
Mostly uncharacterized, incl. LURP-one-related, and PTM/DIR17-like, Tudor domain: PRUPE_8G269600, PRUPE_8G243700, PRUPE_7G095300, PRUPE_6G245200, PRUPE_4G198000, PRUPE_4G209200, PRUPE_4G199300, PRUPE_4G272900, PRUPE_3G031300, PRUPE_3G146400, PRUPE_1G024700, PRUPE_8G238400, PRUPE_7G196900, PRUPE_2G125600, PRUPE_5G037100, PRUPE_5G009500, PRUPE_4G011000, PRUPE_4G215200, PRUPE_2G098000, PRUPE_1G201700, PRUPE_1G570000, PRUPE_1G067800, PRUPE_3G008000, PRUPE_1G389500
Mostly uncharacterized, incl. PTM/DIR17-like, Tudor domain, and Proline-rich nuclear receptor coactivator motif: PRUPE_8G269600, PRUPE_6G245200, PRUPE_4G198000, PRUPE_4G272900, PRUPE_3G031300, PRUPE_3G146400, PRUPE_1G024700, PRUPE_8G238400, PRUPE_4G011000, PRUPE_1G570000, PRUPE_3G008000, PRUPE_1G389500
Mixed, incl. PTM/DIR17-like, Tudor domain, and Proline-rich nuclear receptor coactivator motif: PRUPE_8G269600, PRUPE_6G245200, PRUPE_4G198000, PRUPE_4G272900, PRUPE_3G146400, PRUPE_8G238400, PRUPE_3G008000
Mixed, incl. Transcription, RNA-templated, and Mitochondrial termination factor repeats: PRUPE_8G243700, PRUPE_7G095300, PRUPE_4G209200, PRUPE_2G125600, PRUPE_5G009500, PRUPE_2G098000, PRUPE_1G201700, PRUPE_1G067800
Mixed, incl. Terpene cyclase-like 1, C-terminal domain, and Protein of unknown function DUF2921: PRUPE_6G053000, PRUPE_5G116800, PRUPE_4G181900, PRUPE_4G190700, PRUPE_4G198500, PRUPE_4G194400, PRUPE_4G238900, PRUPE_2G280300, PRUPE_1G009600, PRUPE_1G157200, PRUPE_6G263000, PRUPE_4G254900, PRUPE_1G317700
Mixed, incl. Terpene cyclase-like 1, C-terminal domain, and Domain unknown function DUF295: PRUPE_6G053000, PRUPE_4G190700, PRUPE_4G194400, PRUPE_2G280300, PRUPE_1G009600, PRUPE_1G317700
Recognition of pollen, and Terpene cyclase-like 1, C-terminal domain: PRUPE_5G116800, PRUPE_4G238900, PRUPE_1G157200, PRUPE_6G263000, PRUPE_4G254900
Mixed, incl. Uncharacterized protein At5g65660-like, and Regulation of jasmonic acid metabolic process: PRUPE_7G000200, PRUPE_7G271800, PRUPE_6G032500, PRUPE_6G117600, PRUPE_5G244100, PRUPE_4G105800, PRUPE_3G047900, PRUPE_3G096700, PRUPE_2G147300, PRUPE_4G033900, PRUPE_6G264700, PRUPE_4G180400, PRUPE_4G180300, PRUPE_6G067400, PRUPE_6G210400, PRUPE_1G554000, PRUPE_1G540600, PRUPE_1G209000, PRUPE_1G017000
